D-alanine biosynthesis in Klebsiella michiganensis KCTC 1686

Class: Amino-acid biosynthesis. Proteins placed by automatic annotation (unreviewed entries).

Sub-pathway: D-alanine from L-alanine
Step 1 of 1: alanine racemase (EC 5.1.1.1). Genes: alr (KOX_08305, A0A0H3H4H8), KOX_23490 (A0A0H3HD94)
  L-alanine = D-alanine [RHEA:20249]
